A KEGG organism pathway
Organism: Bacillus haikouensis (Prokaryotes > Bacteria > Bacilli > Bacillus)
The steps and any description are KEGG's general ones. This genome's genes are matched to them by orthology.

Reactions
- L-Aspartate => 4-Phospho-L-aspartate. ATP + L-Aspartate <=> ADP + 4-Phospho-L-aspartate (R00480, EC 2.7.2.4). Catalysed by aspartate kinase: dapG (KJK41_09500), KJK41_16485, KJK41_18505.
- Sulfate => Adenylyl sulfate. ATP + Sulfate <=> Diphosphate + Adenylyl sulfate (R00529, EC 2.7.7.4). Catalysed by sulfate adenylyltransferase: sat (KJK41_09740).
- Pyruvate + L-Aspartate 4-semialdehyde => (2S,4S)-4-Hydroxy-2,3,4,5-tetrahydrodipicolinate. L-Aspartate 4-semialdehyde + Pyruvate <=> (2S,4S)-4-Hydroxy-2,3,4,5-tetrahydrodipicolinate + H2O (R10147, EC 4.3.3.7). Catalysed by 4-hydroxy-tetrahydrodipicolinate synthase: dapA (KJK41_09505).
- (2S,4S)-4-Hydroxy-2,3,4,5-tetrahydrodipicolinate => 2,3,4,5-Tetrahydrodipicolinate. 2,3,4,5-Tetrahydrodipicolinate + NAD+ + H2O <=> (2S,4S)-4-Hydroxy-2,3,4,5-tetrahydrodipicolinate + NADH + H+ (R04198, EC 1.17.1.8). Catalysed by 4-hydroxy-tetrahydrodipicolinate reductase: dapB (KJK41_14200).
- (2S,4S)-4-Hydroxy-2,3,4,5-tetrahydrodipicolinate => 2,3,4,5-Tetrahydrodipicolinate. 2,3,4,5-Tetrahydrodipicolinate + NADP+ + H2O <=> (2S,4S)-4-Hydroxy-2,3,4,5-tetrahydrodipicolinate + NADPH + H+ (R04199, EC 1.17.1.8). Catalysed by 4-hydroxy-tetrahydrodipicolinate reductase: dapB.

Other genes on the map
- asd (KJK41_09495): aspartate-semialdehyde dehydrogenase [K00133; EC 1.2.1.11]

Compounds on the reference map, across all species
S-Adenosyl-L-methionine; Pyruvate; L-Aspartate; Sulfate; L-Arginine; L-Serine; L-Tyrosine; L-Threonine; Adenylyl sulfate; L-Aspartate 4-semialdehyde; Isonocardicin A; 3-(4-Hydroxyphenyl)pyruvate; Nocardicin E; Nocardicin A; 4-Phospho-L-aspartate; (S)-4-Hydroxymandelate; 4-Hydroxyphenylglyoxylate; 2,3,4,5-Tetrahydrodipicolinate; N-Acetyl-L-2-amino-6-oxopimelate; L-4-Hydroxyphenylglycine; SQ 26180; Nocardicin C; Isonocardicin C; Nocardicin G; (2S,4S)-4-Hydroxy-2,3,4,5-tetrahydrodipicolinate; C20911; C20912; C20913; C20914; C20915; C20916; Tabtoxin; Tabtoxinine-beta-lactam; Isotabtoxin; Tabtoxinine-delta-lactam; N1-Acetyl-tabtoxinine-beta-lactam; Sulfazecin; MM 42842; 3alpha-Hydroxy-3-aminoacylmonobactamic acid

Name of this pathway: Monobactam biosynthesis - Bacillus haikouensis
KEGG pathway bhai00261
Class: Metabolism > Biosynthesis of other secondary metabolites

Monobactams are beta-lactam antibiotics containing a monocyclic beta-lactam nucleus, which is structurally different from penicillin and cephalosporin core structures with another fused ring. This diagram shows biosynthesis of nocardicin A, a naturally occurring monobactam, via the pentapeptide formed by condensation of L-4-hydroxyphenylglycine (L-pHPG), L-arginine and L-serine. Other naturally occurring monobactams are also shown but the biosynthetic pathway is not yet fully characterized. Sulfazecin and other 3-aminomonobactamic acid derivatives are derived from serine or threonine, and tabtoxinine-beta-lactam is a phytotoxin. Aztreonam, a synthetic monobactam originally isolated as SQ 26,180 from Chromobacterium violaceum, is the first clinically used monobactam.

Related pathways
- Alanine, aspartate and glutamate metabolism; Glycine, serine and threonine metabolism; Lysine biosynthesis; Phenylalanine, tyrosine and tryptophan biosynthesis
